Organism: Arabidopsis thaliana
Source: MapMan bin assignment (PLAZA 5.0)

Genes assigned to this bin (1):
- AT2G28390 (SAND family protein)

MapMan bin: Vesicle trafficking > post-Golgi trafficking > vesicle tethering > RAB5-RAB7-dependent pathway > MON1-CCZ1 RAB7 nucleotide exchange factor complex > component MON1/SAND
Identifier: 22.3.4.5.5.1
Parent bin: Vesicle trafficking > post-Golgi trafficking > vesicle tethering > RAB5-RAB7-dependent pathway > MON1-CCZ1 RAB7 nucleotide exchange factor complex
